Organism: Dictyostelium discoideum

Inferred computationally, by protein orthology, from the curated human pathway; names of forms and residue numbers follow that pathway's proteins.

Steps, following the curated links (steps without a link are placed after those that make their inputs):

Step 1: GBP1 prenylation
Reaction: GBP1 (DDB_G0281639) + FPP -> PPi + S-farn-C589-GBP1 (DDB_G0281639)
Compartment: cytosol
Catalysed by: FNTA:FNTB, protein farnesyltransferase activity (EC 2.5.1.58)
Where:
  FPP = farnesyl diphosphate
  S-farn-C589-GBP1 (DDB_G0281639): with S-farnesyl-L-cysteine at 589
  FNTA:FNTB = complex of FNTB, FNTA(2-379)
References, PMID: 31330084, 30755454, 28929213, 20348589, 11687658, 32581219, 32541830, 28645896, 32087202, 37023136, 26790532, 8830800, 39394410, 31268602
Followed by: step 4, step 2

Step 2: GBP1 binds GTP
Reaction: GTP + S-farn-C589-GBP1 (DDB_G0281639) -> S-farn-GBP1:GTP
Compartment: cytosol
Where:
  S-farn-GBP1:GTP = complex of GTP, S-farn-C589-GBP1 (DDB_G0281639)
References, PMID: 28645896, 39394410, 32510692, 33405388, 38267655, 32581219, 32352209
Followed by: step 3

Step 3: GBP1:GTP binds LPS on the bacterial surface
Reaction: LPS [peptidoglycan-based cell wall] + 2 S-farn-GBP1:GTP [cytosol] -> S-farn-GBP1:GTP:LPS [peptidoglycan-based cell wall]
Where:
  LPS = lipopolysaccharide
  S-farn-GBP1:GTP:LPS = complex of LPS, 2 S-farn-GBP1:GTP
References, PMID: 28645896, 39394410, 32510692, 33405388, 38267655, 32581219, 32352209

Step 4: GBP1 binds actin
Reaction: G-actin + S-farn-C589-GBP1 (DDB_G0281639) -> GBP1:G-actin
Compartment: cytosol
Where:
  G-actin = complex of Homologues of ACTB, ATP
  Homologues of ACTB = any of act18, act3, act9 (act1), act10, act28, act27, act25, act24, act33, fia, act22, act17, act26, act31, act23
  GBP1:G-actin = complex of G-actin, S-farn-C589-GBP1 (DDB_G0281639)
References, PMID: 28592529, 37797010, 36918936, 24190970

Step 5: GBP2 prenylation
Reaction: GGPP + GBP2 (DDB_G0281639) -> PPi + GGC-C588-GBP2 (DDB_G0281639)
Compartment: cytosol
Catalysed by: FNTA:PGGT1B:Zn2+, CAAX-protein geranylgeranyltransferase activity (EC 2.5.1.59)
Where:
  GGPP = geranylgeranyl diphosphate(3-)
  GGC-C588-GBP2 (DDB_G0281639): with S-geranylgeranyl-L-cysteine at 588
  FNTA:PGGT1B:Zn2+ = complex of PGGT1B, Zn2+, FNTA(2-379)
References, PMID: 37023136, 26790532, 12646157, 14609943, 30755454, 31091448, 28929213, 21151871, 8106351, 32581219, 32541830

Step 6: GBP2, GBP3, GBP4 bind to GBP1 oligomer on the bacterial surface
Reaction: LPS-bound GBP1 oligomer + GBP4 (DDB_G0281639) + 3 GTP + GBP3 (DDB_G0281639) + GGC-C588-GBP2 (DDB_G0281639) -> LPS:GBP1 oligomer:GBP2:GBP3:GBP4:GTP
Compartment: cytosol
Where:
  LPS-bound GBP1 oligomer = any of GBP1 oligomer:GDP:LPS, GBP1 oligomer:GMP:LPS
  GBP1 oligomer:GDP:LPS = complex of LPS, GBP1 oligomer, 2 GDP
  GBP1 oligomer:GMP:LPS = complex of LPS, GBP1 oligomer, 2 GMP
  GMP = guanosine 5'-monophosphate(2-)
  LPS:GBP1 oligomer:GBP2:GBP3:GBP4:GTP = complex of LPS-bound GBP1 oligomer, GBP4 (DDB_G0281639), GTP, GBP3 (DDB_G0281639), GGC-C588-GBP2 (DDB_G0281639)
References, PMID: 37012222, 37023136, 38422126, 32581219, 32541830
Followed by: step 7

Step 7: GBP1:GBP2:GBP3:GBP4 forms higher-order structures
Reaction: 3 LPS:GBP1 oligomer:GBP2:GBP3:GBP4:GTP + 3 H2O -> LPS:(GBP1:GBP2:GBP3:GBP4) oligomer + 3 Pi + 3 H+
Compartment: cytosol
References, PMID: 37012222, 37023136, 38422126, 39987405, 32581219, 32541830

Step 8: GBP1 hydrolyzes GDP
Reaction: GBP1 oligomer:GDP:LPS + 2 H2O -> 2 Pi + GBP1 oligomer:GMP:LPS + 2 H+
Compartment: cytosol
Catalysed by: GBP1 oligomer:GDP:LPS, GDP phosphatase activity (active unit: GBP1 (DDB_G0281639)) (EC 3.6.1.42)
References, PMID: 32087202, 32433976, 7512561, 16873363, 22859948, 32510692, 16511497, 33405388, 38267655, 32352209, 32541830, 32581219
Followed by: step 9

Step 9: GMP dissociates from the GBP1 oligomer
Reaction: GBP1 oligomer:GMP:LPS [cytosol] -> LPS [peptidoglycan-based cell wall] + S-farn-C589-GBP1 (DDB_G0281639) [cytosol] + GMP [cytosol]
References, PMID: 16873363, 22859948, 16511497, 38267655

Step 10: GBP5 prenylation
Reaction: GGPP + GBP5 (DDB_G0281639) -> PPi + GGC-C583-GBP5 (DDB_G0281639)
Compartment: cytosol
Catalysed by: FNTA:PGGT1B:Zn2+, CAAX-protein geranylgeranyltransferase activity (EC 2.5.1.59)
Where:
  GGC-C583-GBP5 (DDB_G0281639): with S-geranylgeranyl-L-cysteine at 583
References, PMID: 26790532, 12646157, 14609943, 28929213, 21151871, 8106351

Members (19): DDB_G0281639, act1, act10, act17, act18, act22, act23, act24, act25, act26, act27, act28, act3, act31, act33, fia, fntA, fntB, pggt1b

These steps make up the pathway: GBP-mediated host defense
Reactome R-DDI-9953170; GO: defense response to symbiont (GO:0140546)

Part of: Antiviral mechanism by IFN-stimulated genes

References, PMID: 33314740, 31330084, 26996307, 33885766, 32352209, 32541830, 27071416, 32433976, 37023136, 31091448, 21151871, 38267655, 37012222, 7512561, 37797010, 29233899, 32510692, 10676968, 16511497, 24190970, 32581219, 33876762, 39212413, 28645896, 32087202, 28592529, 38422126, 39394410, 8830800, 25081641, 31268602, 33405388, 39404361, 36693093